# External stimuli response > light > UV-A/blue light > cryptochrome-mediated photoperception > cryptochrome-signalling inhibitor (BIC)

Organism: Cardamine hirsuta
Source: MapMan bin assignment (PLAZA 5.0)

Genes assigned to this bin (2):
- CARHR104470
- CARHR162610

Identifier: 26.1.2.1.3
Parent bin: External stimuli response > light > UV-A/blue light > cryptochrome-mediated photoperception
